Biotin biosynthesis in Neoundibacterium piscinae

Class: Cofactor biosynthesis. Proteins placed by automatic annotation (unreviewed entries).

Sub-pathway: 7,8-diaminononanoate from 8-amino-7-oxononanoate (SAM route)
Step 1 of 1: adenosylmethionine--8-amino-7-oxononanoate transaminase (EC 2.6.1.62). Genes: bioA (EJG51_011395, A0A6M4A568)
  (8S)-8-amino-7-oxononanoate + S-adenosyl-L-methionine = S-adenosyl-4-methylsulfanyl-2-oxobutanoate + (7R,8S)-7,8-diammoniononanoate [RHEA:16861]

Sub-pathway: biotin from 7,8-diaminononanoate
Step 1 of 2: dethiobiotin synthase (EC 6.3.3.3). Genes: bioD (EJG51_011385, A0A6M4A4R2)
  (7R,8S)-7,8-diammoniononanoate + CO2 + ATP = (4R,5S)-dethiobiotin + ADP + phosphate + 3 H(+) [RHEA:15805]
Step 2 of 2: biotin synthase (EC 2.8.1.6). Genes: bioB (EJG51_011380, A0A6M4A510)
  (4R,5S)-dethiobiotin + (sulfur carrier)-SH + 2 reduced [2Fe-2S]-[ferredoxin] + 2 S-adenosyl-L-methionine = (sulfur carrier)-H + biotin + 2 5'-deoxyadenosine + 2 L-methionine + 2 oxidized [2Fe-2S]-[ferredoxin] [RHEA:22060]

Not placed at a step:
Member: malonyl-[acyl-carrier protein] O-methyltransferase (EC 2.1.1.197). Genes: bioC (EJG51_014485, A0A6M4A8H3)
  malonyl-[ACP] + S-adenosyl-L-methionine = malonyl-[ACP] methyl ester + S-adenosyl-L-homocysteine [RHEA:17105]
Member: 8-amino-7-oxononanoate synthase (EC 2.3.1.47). Genes: bioF (EJG51_011390, A0A6M4A5G0)
  6-carboxyhexanoyl-[ACP] + L-alanine + H(+) = (8S)-8-amino-7-oxononanoate + holo-[ACP] + CO2 [RHEA:42288]
